L-histidine biosynthesis in endosymbiont of Galathealinum brachiosum

Class: Amino-acid biosynthesis. Proteins placed by automatic annotation (unreviewed entries).

Sub-pathway: L-histidine from 5-phospho-alpha-D-ribose 1-diphosphate
Step 1 of 9: ATP phosphoribosyltransferase (EC 2.4.2.17). Genes: hisG (DIZ80_14805, A0A370D904)
  1-(5-phospho-beta-D-ribosyl)-ATP + diphosphate = 5-phospho-alpha-D-ribose 1-diphosphate + ATP [RHEA:18473]
Step 2 of 9: phosphoribosyl-ATP diphosphatase (EC 3.6.1.31). Genes: hisE (DIZ80_11355, A0A370DE61)
  1-(5-phospho-beta-D-ribosyl)-ATP + H2O = 1-(5-phospho-beta-D-ribosyl)-5'-AMP + diphosphate + H(+) [RHEA:22828]
Step 3 of 9: phosphoribosyl-AMP cyclohydrolase (EC 3.5.4.19); phosphoribosyl-ATP diphosphatase (EC 3.6.1.31). Genes: hisI (DIZ80_11350, A0A370DD78)
  1-(5-phospho-beta-D-ribosyl)-5'-AMP + H2O = 1-(5-phospho-beta-D-ribosyl)-5-[(5-phospho-beta-D-ribosylamino)methylideneamino]imidazole-4-carboxamide [RHEA:20049]
  1-(5-phospho-beta-D-ribosyl)-ATP + H2O = 1-(5-phospho-beta-D-ribosyl)-5'-AMP + diphosphate + H(+) [RHEA:22828]
Step 4 of 9: 1-(5-phosphoribosyl)-5-[(5-phosphoribosylamino)methylideneamino]imidazole-4-carboxamide isomerase (EC 5.3.1.16). Genes: hisA (DIZ80_11340, A0A370DEX4)
  1-(5-phospho-beta-D-ribosyl)-5-[(5-phospho-beta-D-ribosylamino)methylideneamino]imidazole-4-carboxamide = 5-[(5-phospho-1-deoxy-D-ribulos-1-ylimino)methylamino]-1-(5-phospho-beta-D-ribosyl)imidazole-4-carboxamide [RHEA:15469]
Step 5 of 9: imidazole glycerol-phosphate synthase (EC 4.3.2.10). Genes: hisF (DIZ80_11345, A0A370DD72)
  5-[(5-phospho-1-deoxy-D-ribulos-1-ylimino)methylamino]-1-(5-phospho-beta-D-ribosyl)imidazole-4-carboxamide + L-glutamine = D-erythro-1-(imidazol-4-yl)glycerol 3-phosphate + 5-amino-1-(5-phospho-beta-D-ribosyl)imidazole-4-carboxamide + L-glutamate + H(+) [RHEA:24793]
Step 5 of 9: imidazole glycerol-phosphate synthase (EC 4.3.2.10); glutaminase (EC 3.5.1.2). Genes: hisH (DIZ80_11335, A0A370DF29)
  5-[(5-phospho-1-deoxy-D-ribulos-1-ylimino)methylamino]-1-(5-phospho-beta-D-ribosyl)imidazole-4-carboxamide + L-glutamine = D-erythro-1-(imidazol-4-yl)glycerol 3-phosphate + 5-amino-1-(5-phospho-beta-D-ribosyl)imidazole-4-carboxamide + L-glutamate + H(+) [RHEA:24793]
  L-glutamine + H2O = L-glutamate + NH4(+) [RHEA:15889]
Step 6 of 9: imidazoleglycerol-phosphate dehydratase (EC 4.2.1.19). Genes: hisB (DIZ80_11330, A0A370DFA7)
  D-erythro-1-(imidazol-4-yl)glycerol 3-phosphate = 3-(imidazol-4-yl)-2-oxopropyl phosphate + H2O [RHEA:11040]
Step 7 of 9: histidinol-phosphate transaminase (EC 2.6.1.9). Genes: hisC (DIZ80_14785, A0A370DAZ1), hisC (DIZ80_07360, A0A370DHV9)
  L-histidinol phosphate + 2-oxoglutarate = 3-(imidazol-4-yl)-2-oxopropyl phosphate + L-glutamate [RHEA:23744]
Step 9 of 9: histidinol dehydrogenase (EC 1.1.1.23). Genes: hisD (DIZ80_14800, A0A370D9Y4)
  L-histidinol + 2 NAD(+) + H2O = L-histidine + 2 NADH + 3 H(+) [RHEA:20641]

Not placed at a step:
Other members. Genes: hisZ (DIZ80_01480, A0A370DL60)
